Organism: Natronospirillum operosum. Proteins placed by automatic annotation (unreviewed entries).

Member: dTDP-4-dehydrorhamnose reductase (EC 1.1.1.133). Genes: rfbD (E4656_00645, A0A4Z0WHY7)
  dTDP-beta-L-rhamnose + NADP(+) = dTDP-4-dehydro-beta-L-rhamnose + NADPH + H(+) [RHEA:21796]
Member: UDP-N-acetylglucosamine--undecaprenyl-phosphate N-acetylglucosaminephosphotransferase (EC 2.7.8.33). Genes: wecA (E4656_02235, A0A4Z0WE19)
  di-trans,octa-cis-undecaprenyl phosphate + UDP-N-acetyl-alpha-D-glucosamine = N-acetyl-alpha-D-glucosaminyl-di-trans,octa-cis-undecaprenyl diphosphate + UMP [RHEA:28090]

Pathway: LPS O-antigen biosynthesis (bacterial outer membrane biogenesis) in Natronospirillum operosum.
